D-Glutamine and D-glutamate metabolism in Lachnoanaerobaculum umeaense
Subsystem of 617123.56 (emmamglass/ProbioticsAndWomensHealth), a genome-scale metabolic model of Lachnoanaerobaculum umeaense. It holds 3 reactions and 3 genes.
The model file names no subsystems; reactions are grouped by the subsystem or pathway that their identifiers have in BiGG, VMH, KEGG or MetaCyc, so a group may be only a fragment of its pathway.
Gene identifiers with a prefix, such as lua:D4A81_03095, appear to be sequence matches in KEGG and can belong to other species.

1. UDP-N-acetylmuramate:L-alanine ligase (ADP-forming), EC 6.3.2.8
   UDP-MurNAc + ATP + L-Alanine → ADP + Phosphate + H+ + UDP-N-acetylmuramoyl-L-alanine  (cytosol)
   Genes: lua:D4A81_03095

2. UDP-N-acetylmuramoyl-L-alanine:D-glutamate ligase(ADP-forming), EC 6.3.2.9
   UDP-N-acetylmuramoyl-L-alanine + D-Glutamate + ATP → UDP-N-acetylmuramoyl-L-alanyl-D-glutamate + ADP + Phosphate + H+  (cytosol)
   Genes: lua:D4A81_08605

3. Glutamate Racemase, EC 5.1.1.3
   L-Glutamate ⇌ D-Glutamate  (cytosol)
   Genes: lua:D4A81_12315

Genes: lua:D4A81_08605, lua:D4A81_03095, lua:D4A81_12315